Organism: Anthoceros agrestis
Source: MapMan bin assignment (PLAZA 5.0)

Genes assigned to this bin (1):
- AagrBONN_evm.TU.Sc2ySwM_344.4106

MapMan bin: Protein translocation > chloroplast > inner envelope TIC translocation system > AAA-ATPase motor complex > FtsH12-FtsHi subcomplex > component FtsH12
Identifier: 23.1.3.4.1.1
Parent bin: Protein translocation > chloroplast > inner envelope TIC translocation system > AAA-ATPase motor complex > FtsH12-FtsHi subcomplex
